Organism: Steroidobacter denitrificans. Proteins placed by automatic annotation (unreviewed entries).

Sub-pathway: CoA from (R)-pantothenate
Step 1 of 5: pantothenate kinase (EC 2.7.1.33). Genes: coaX (ACG33_03345, A0A127F6S6)
  (R)-pantothenate + ATP = (R)-4'-phosphopantothenate + ADP + H(+) [RHEA:16373]
Step 3 of 5: phosphopantothenoylcysteine decarboxylase (EC 4.1.1.36); phosphopantothenate--cysteine ligase (CTP) (EC 6.3.2.5). Genes: coaBC (ACG33_13855, A0A127FCN4)
  N-[(R)-4-phosphopantothenoyl]-L-cysteine + H(+) = (R)-4'-phosphopantetheine + CO2 [RHEA:16793]
  (R)-4'-phosphopantothenate + L-cysteine + CTP = N-[(R)-4-phosphopantothenoyl]-L-cysteine + CMP + diphosphate + H(+) [RHEA:19397]
Step 4 of 5: pantetheine-phosphate adenylyltransferase (EC 2.7.7.3). Genes: coaD (ACG33_13890, A0A127FEB9)
  (R)-4'-phosphopantetheine + ATP + H(+) = 3'-dephospho-CoA + diphosphate [RHEA:19801]
Step 5 of 5: dephospho-CoA kinase (EC 2.7.1.24). Genes: coaE (ACG33_12040, A0A127FBL7)
  3'-dephospho-CoA + ATP = ADP + CoA + H(+) [RHEA:18245]

Pathway: coenzyme A biosynthesis (cofactor biosynthesis) in Steroidobacter denitrificans.
